Organism: Citrus clementina
Source: MapMan bin assignment (PLAZA 5.0)

Genes assigned to this bin (2):
- LOC18037945 (cell division cycle 20.2, cofactor of APC complex)
- LOC18038983 (cell division cycle 20.2, cofactor of APC complex)

MapMan bin: Cell cycle organisation > mitosis and meiosis > metaphase to anaphase transition > Anaphase-Promoting Complex/Cyclosome (APC/C)-dependent ubiquitination > activator protein (CDC20)
Identifier: 13.3.3.1.4
Parent bin: Cell cycle organisation > mitosis and meiosis > metaphase to anaphase transition > Anaphase-Promoting Complex/Cyclosome (APC/C)-dependent ubiquitination
